A KEGG organism pathway
Organism: Acidovorax carolinensis NA2 (Prokaryotes > Bacteria > Betaproteobacteria > Acidovorax)
Derived from the reference map by orthology, which does not show that the pathway is active here.

## Reaction sequence 1
Step 1: Palmitoyl-CoA => trans-Hexadec-2-enoyl-CoA. Palmitoyl-CoA + FAD <=> trans-Hexadec-2-enoyl-CoA + FADH2 (R01279, EC 1.3.8.7, 1.3.8.8). Catalysed by acyl-CoA dehydrogenase: CBP33_00355, CBP33_00610, CBP33_08150, CBP33_08920, CBP33_16250, CBP33_16645, CBP33_17975; long-chain-acyl-CoA dehydrogenase: CBP33_00110, CBP33_00690.
Step 2: trans-Hexadec-2-enoyl-CoA <=> (S)-3-Hydroxyhexadecanoyl-CoA. (S)-3-Hydroxyhexadecanoyl-CoA <=> trans-Hexadec-2-enoyl-CoA + H2O (R04738, EC 4.2.1.17). Catalysed by enoyl-CoA hydratase: CBP33_03630.
Step 3: (S)-3-Hydroxyhexadecanoyl-CoA <=> 3-Oxopalmitoyl-CoA. (S)-3-Hydroxyhexadecanoyl-CoA + NAD+ <=> 3-Oxopalmitoyl-CoA + NADH + H+ (R04737, EC 1.1.1.35). Catalysed by 3-hydroxyacyl-CoA dehydrogenase: CBP33_02710, CBP33_03210, CBP33_08755.
Step 4: 3-Oxopalmitoyl-CoA <=> Tetradecanoyl-CoA + Acetyl-CoA. Tetradecanoyl-CoA + Acetyl-CoA <=> CoA + 3-Oxopalmitoyl-CoA (R03991, EC 2.3.1.16). Catalysed by acetyl-CoA acyltransferase: CBP33_00680, CBP33_02720, CBP33_08760.
Step 5: Tetradecanoyl-CoA => trans-Tetradec-2-enoyl-CoA. Tetradecanoyl-CoA + FAD <=> trans-Tetradec-2-enoyl-CoA + FADH2 (R03990, EC 1.3.8.7, 1.3.8.8). Catalysed by acyl-CoA dehydrogenase: CBP33_00355, CBP33_00610, CBP33_08150, CBP33_08920, CBP33_16250, CBP33_16645, CBP33_17975; long-chain-acyl-CoA dehydrogenase: CBP33_00110, CBP33_00690.
Step 6: trans-Tetradec-2-enoyl-CoA <=> (S)-3-Hydroxytetradecanoyl-CoA. (S)-3-Hydroxytetradecanoyl-CoA <=> trans-Tetradec-2-enoyl-CoA + H2O (R04740, EC 4.2.1.17). Catalysed by enoyl-CoA hydratase: CBP33_03630.
Step 7: (S)-3-Hydroxytetradecanoyl-CoA <=> 3-Oxotetradecanoyl-CoA. (S)-3-Hydroxytetradecanoyl-CoA + NAD+ <=> 3-Oxotetradecanoyl-CoA + NADH (R04739, EC 1.1.1.35). Catalysed by 3-hydroxyacyl-CoA dehydrogenase: CBP33_02710, CBP33_03210, CBP33_08755.
Step 8: 3-Oxotetradecanoyl-CoA <=> Lauroyl-CoA + Acetyl-CoA. Lauroyl-CoA + Acetyl-CoA <=> CoA + 3-Oxotetradecanoyl-CoA (R03858, EC 2.3.1.16). Catalysed by acetyl-CoA acyltransferase: CBP33_00680, CBP33_02720, CBP33_08760.
Step 9: Lauroyl-CoA => 2-trans-Dodecenoyl-CoA. Lauroyl-CoA + FAD <=> 2-trans-Dodecenoyl-CoA + FADH2 (R03857, EC 1.3.8.7, 1.3.8.8). Catalysed by acyl-CoA dehydrogenase: CBP33_00355, CBP33_00610, CBP33_08150, CBP33_08920, CBP33_16250, CBP33_16645, CBP33_17975; long-chain-acyl-CoA dehydrogenase: CBP33_00110, CBP33_00690.
Step 10: 2-trans-Dodecenoyl-CoA <=> (S)-3-Hydroxydodecanoyl-CoA. (S)-3-Hydroxydodecanoyl-CoA <=> 2-trans-Dodecenoyl-CoA + H2O (R04170, EC 4.2.1.17). Catalysed by enoyl-CoA hydratase: CBP33_03630.
Step 11: (S)-3-Hydroxydodecanoyl-CoA <=> 3-Oxododecanoyl-CoA. (S)-3-Hydroxydodecanoyl-CoA + NAD+ <=> 3-Oxododecanoyl-CoA + NADH + H+ (R04741, EC 1.1.1.35). Catalysed by 3-hydroxyacyl-CoA dehydrogenase: CBP33_02710, CBP33_03210, CBP33_08755.
Step 12: 3-Oxododecanoyl-CoA <=> Decanoyl-CoA + Acetyl-CoA. Decanoyl-CoA + Acetyl-CoA <=> CoA + 3-Oxododecanoyl-CoA (R04742, EC 2.3.1.16). Catalysed by acetyl-CoA acyltransferase: CBP33_00680, CBP33_02720, CBP33_08760.
Step 13: Decanoyl-CoA => trans-Dec-2-enoyl-CoA. Decanoyl-CoA + FAD <=> trans-Dec-2-enoyl-CoA + FADH2 (R04754, EC 1.3.8.7, 1.3.8.8). Catalysed by acyl-CoA dehydrogenase: CBP33_00355, CBP33_00610, CBP33_08150, CBP33_08920, CBP33_16250, CBP33_16645, CBP33_17975; long-chain-acyl-CoA dehydrogenase: CBP33_00110, CBP33_00690.
Step 14: trans-Dec-2-enoyl-CoA <=> (S)-Hydroxydecanoyl-CoA. (S)-Hydroxydecanoyl-CoA <=> trans-Dec-2-enoyl-CoA + H2O (R04744, EC 4.2.1.17). Catalysed by enoyl-CoA hydratase: CBP33_03630.
Step 15: (S)-Hydroxydecanoyl-CoA <=> 3-Oxodecanoyl-CoA. (S)-Hydroxydecanoyl-CoA + NAD+ <=> 3-Oxodecanoyl-CoA + NADH + H+ (R04743, EC 1.1.1.35). Catalysed by 3-hydroxyacyl-CoA dehydrogenase: CBP33_02710, CBP33_03210, CBP33_08755.
Step 16: 3-Oxodecanoyl-CoA <=> Octanoyl-CoA + Acetyl-CoA. Octanoyl-CoA + Acetyl-CoA <=> CoA + 3-Oxodecanoyl-CoA (R03778, EC 2.3.1.16). Catalysed by acetyl-CoA acyltransferase: CBP33_00680, CBP33_02720, CBP33_08760.
Step 17: Octanoyl-CoA => trans-Oct-2-enoyl-CoA. Octanoyl-CoA + FAD <=> trans-Oct-2-enoyl-CoA + FADH2 (R03777, EC 1.3.8.7, 1.3.8.8). Catalysed by acyl-CoA dehydrogenase: CBP33_00355, CBP33_00610, CBP33_08150, CBP33_08920, CBP33_16250, CBP33_16645, CBP33_17975; long-chain-acyl-CoA dehydrogenase: CBP33_00110, CBP33_00690.
Step 18: trans-Oct-2-enoyl-CoA <=> (S)-3-Hydroxyoctanoyl-CoA. (S)-3-Hydroxyoctanoyl-CoA <=> trans-Oct-2-enoyl-CoA + H2O (R04746, EC 4.2.1.17). Catalysed by enoyl-CoA hydratase: CBP33_03630.
Step 19: (S)-3-Hydroxyoctanoyl-CoA <=> 3-Oxooctanoyl-CoA. (S)-3-Hydroxyoctanoyl-CoA + NAD+ <=> 3-Oxooctanoyl-CoA + NADH + H+ (R04745, EC 1.1.1.35). Catalysed by 3-hydroxyacyl-CoA dehydrogenase: CBP33_02710, CBP33_03210, CBP33_08755.
Step 20: 3-Oxooctanoyl-CoA <=> Hexanoyl-CoA + Acetyl-CoA. Hexanoyl-CoA + Acetyl-CoA <=> CoA + 3-Oxooctanoyl-CoA (R04747, EC 2.3.1.16). Catalysed by acetyl-CoA acyltransferase: CBP33_00680, CBP33_02720, CBP33_08760.
Step 21: Hexanoyl-CoA => trans-Hex-2-enoyl-CoA. Hexanoyl-CoA + FAD <=> trans-Hex-2-enoyl-CoA + FADH2 (R04751, EC 1.3.8.1, 1.3.8.7, 1.3.8.8). Catalysed by butyryl-CoA dehydrogenase: CBP33_15830; acyl-CoA dehydrogenase: CBP33_00355, CBP33_00610, CBP33_08150, CBP33_08920, CBP33_16250, CBP33_16645, CBP33_17975; long-chain-acyl-CoA dehydrogenase: CBP33_00110, CBP33_00690.
Step 22: trans-Hex-2-enoyl-CoA <=> (S)-Hydroxyhexanoyl-CoA. (S)-Hydroxyhexanoyl-CoA <=> trans-Hex-2-enoyl-CoA + H2O (R04749, EC 4.2.1.17). Catalysed by enoyl-CoA hydratase: CBP33_03630.
Step 23: (S)-Hydroxyhexanoyl-CoA <=> 3-Oxohexanoyl-CoA. (S)-Hydroxyhexanoyl-CoA + NAD+ <=> 3-Oxohexanoyl-CoA + NADH + H+ (R04748, EC 1.1.1.35). Catalysed by 3-hydroxyacyl-CoA dehydrogenase: CBP33_02710, CBP33_03210, CBP33_08755.
Step 24: 3-Oxohexanoyl-CoA <=> Butanoyl-CoA + Acetyl-CoA. Acetyl-CoA + Butanoyl-CoA <=> CoA + 3-Oxohexanoyl-CoA (R01177, EC 2.3.1.16, 2.3.1.9). Catalysed by acetyl-CoA C-acetyltransferase: CBP33_00115, CBP33_00580, CBP33_09635, CBP33_10715, CBP33_15840, CBP33_08760; acetyl-CoA acyltransferase: CBP33_00680, CBP33_02720, CBP33_08760.
Step 25: Butanoyl-CoA => Crotonoyl-CoA. Butanoyl-CoA + FAD <=> FADH2 + Crotonoyl-CoA (R01175, EC 1.3.8.1, 1.3.8.7). Catalysed by butyryl-CoA dehydrogenase: CBP33_15830; acyl-CoA dehydrogenase: CBP33_00355, CBP33_00610, CBP33_08150, CBP33_08920, CBP33_16250, CBP33_16645, CBP33_17975.
Step 26: Crotonoyl-CoA <=> (S)-3-Hydroxybutanoyl-CoA. (S)-3-Hydroxybutanoyl-CoA <=> Crotonoyl-CoA + H2O (R03026, EC 4.2.1.17). Catalysed by enoyl-CoA hydratase: CBP33_03630.
Step 27: (S)-3-Hydroxybutanoyl-CoA <=> Acetoacetyl-CoA. (S)-3-Hydroxybutanoyl-CoA + NAD+ <=> Acetoacetyl-CoA + NADH + H+ (R01975, EC 1.1.1.35). Catalysed by 3-hydroxyacyl-CoA dehydrogenase: CBP33_02710, CBP33_03210, CBP33_08755.
Step 28: Acetoacetyl-CoA <=> Acetyl-CoA. 2 Acetyl-CoA <=> CoA + Acetoacetyl-CoA (R00238, EC 2.3.1.16, 2.3.1.9). Catalysed by acetyl-CoA C-acetyltransferase: CBP33_00115, CBP33_00580, CBP33_09635, CBP33_10715, CBP33_15840, CBP33_08760; acetyl-CoA acyltransferase: CBP33_00680, CBP33_02720, CBP33_08760.

## Further reactions
* Hexadecanoic acid <=> Palmitoyl-CoA. ATP + Hexadecanoic acid + CoA <=> AMP + Palmitoyl-CoA + Diphosphate (R01280, EC 6.2.1.3). Catalysed by long-chain-fatty-acid---CoA ligase: CBP33_00125, CBP33_00685, CBP33_02085, CBP33_02450, CBP33_09715, CBP33_17730.
* Glutaryl-CoA => Crotonoyl-CoA. Glutaryl-CoA + FAD <=> FADH2 + Crotonoyl-CoA + CO2 (R02487, EC 1.3.8.6). Catalysed by glutaryl-CoA dehydrogenase: CBP33_04965.
* Primary alcohol <=> Aldehyde. Primary alcohol + NAD+ <=> Aldehyde + NADH + H+ (R00623, EC 1.1.1.1). Catalysed by S-(hydroxymethyl)glutathione dehydrogenase / alcohol dehydrogenase: CBP33_06275.
* Aldehyde <=> Fatty acid. Aldehyde + NAD+ + H2O <=> Fatty acid + NADH + H+ (R00631, EC 1.2.1.3). Catalysed by aldehyde dehydrogenase (NAD+): CBP33_12155.
* Oxidized rubredoxin => Reduced rubredoxin. 2 Reduced rubredoxin + NAD+ + H+ <=> 2 Oxidized rubredoxin + NADH (R02000, EC 1.18.1.3). Catalysed by 3-phenylpropionate/trans-cinnamate dioxygenase ferredoxin reductase component: CBP33_05445.

This pathway is Fatty acid degradation - Acidovorax carolinensis NA2.
KEGG pathway acid00071
Class: Metabolism > Lipid metabolism

## Modules complete in this genome
* beta-Oxidation, acyl-CoA synthesis (M00086)
* beta-Oxidation (M00087)
